Selenocysteinyl-tRNA(Sec) biosynthesis in Marinobacter profundi

Class: Aminoacyl-tRNA biosynthesis. Proteins placed by automatic annotation (unreviewed entries).

Sub-pathway: L-seryl-tRNA(Sec) from L-serine and tRNA(Sec)
Step 1 of 1: serine--tRNA ligase (EC 6.1.1.11). Genes: serS (CLH61_03325, A0A2G1UNW7)
  tRNA(Ser) + L-serine + ATP = L-seryl-tRNA(Ser) + AMP + diphosphate + H(+) [RHEA:12292]
  tRNA(Sec) + L-serine + ATP = L-seryl-tRNA(Sec) + AMP + diphosphate + H(+) [RHEA:42580]
